Polypeptide chain elongation in Sphaeroforma arctica JP610

Class: Protein biosynthesis. Proteins placed by automatic annotation (unreviewed entries).

Member. Genes: SARC_04403 (A0A0L0G3D2)
  ATP + H2O = ADP + phosphate + H(+) [RHEA:13065]
